Inositol phosphate metabolism - Methylomarinum roseum
KEGG pathway mech00562
Organism: Methylomarinum roseum (Prokaryotes > Bacteria > other Gammaproteobacteria > Methylomarinum)
Projected from a reference pathway through KEGG orthologs, so not all of it need apply to this organism.
Class: Metabolism > Carbohydrate metabolism

[Reactions]
* 1D-myo-Inositol 3-phosphate => myo-Inositol. 1D-myo-Inositol 3-phosphate + H2O <=> myo-Inositol + Orthophosphate (R01187, EC 3.1.3.25). Catalysed by myo-inositol-1(or 4)-monophosphatase: Q9L42_002815, Q9L42_018885, Q9L42_020005.
* Inositol 1-phosphate => myo-Inositol. Inositol 1-phosphate + H2O <=> myo-Inositol + Orthophosphate (R01185, EC 3.1.3.25). Catalysed by myo-inositol-1(or 4)-monophosphatase: Q9L42_002815, Q9L42_018885, Q9L42_020005.
* Glycerone phosphate => D-Glyceraldehyde 3-phosphate. D-Glyceraldehyde 3-phosphate <=> Glycerone phosphate (R01015, EC 5.3.1.1). Catalysed by triosephosphate isomerase (TIM): tpiA (Q9L42_017325).
* myo-Inositol 4-phosphate => myo-Inositol. myo-Inositol 4-phosphate + H2O <=> myo-Inositol + Orthophosphate (R01186, EC 3.1.3.25). Catalysed by myo-inositol-1(or 4)-monophosphatase: Q9L42_002815, Q9L42_018885, Q9L42_020005.
